Mevalonate pathway

Organism: Theobroma cacao
Source: Plant Reactome R-TCA-1119615; GO: isoprenoid biosynthetic process (GO:0008299)

Inferred computationally, by protein orthology, from the curated rice pathway; names of forms and residue numbers follow that pathway's proteins.

Parent pathway: Secondary metabolism

Steps, following the curated links (steps without a link are placed after those that make their inputs):

1. Acetyl-CoA C-acetyltransferase
Reaction: 2 Ac-CoA => ACA-CoA + CoA-SH
Location: cytosol
Catalysed by: Homologues of acetyl-CoA acetyltransferase (LOC_OS09G07830.1), acetyl-CoA C-acetyltransferase activity (EC 2.3.1.9)
Where:
  Ac-CoA = acetyl-CoA(4-)
  ACA-CoA = acetoacetyl-CoA(4-)
  CoA-SH = coenzyme A(4-)
  Homologues of acetyl-CoA acetyltransferase (LOC_OS09G07830.1) = any of TCM_030451, TCM_002426
Followed by: step 2

2. Hydroxymethylglutaryl-CoA synthase
Reaction: ACA-CoA + Ac-CoA + H2O => bHMG-CoA + CoA-SH
Location: cytosol
Catalysed by: Homologues of hydroxymethylglutaryl-CoA synthase (LOC_OS03G02710.1), hydroxymethylglutaryl-CoA synthase activity (EC 2.3.3.10)
Where:
  bHMG-CoA = (3S)-3-hydroxy-3-methylglutaryl-CoA(5-)
  Homologues of hydroxymethylglutaryl-CoA synthase (LOC_OS03G02710.1) = any of TCM_016163, TCM_015055
Followed by: step 3

3. Hydroxymethylglutaryl-CoA reductase (NADPH)
Reaction: bHMG-CoA + 2 NADPH => CoA-SH + 2 NADP+ + (R)-mevalonate
Location: cytosol
Catalysed by: Homologues of 3-hydroxy-3-methylglutaryl-coenzyme A reductase (LOC_OS08G40180.1), hydroxymethylglutaryl-CoA reductase (NADPH) activity (EC 1.1.1.34)
Where:
  (R)-mevalonate = mevalonic acid
  Homologues of 3-hydroxy-3-methylglutaryl-coenzyme A reductase (LOC_OS08G40180.1) = any of TCM_034814, TCM_007601, TCM_000025
Followed by: step 4

4. mevalonate kinase
Reaction: (R)-mevalonate + ATP => MVA5P + ADP
Location: cytosol
Catalysed by: TCM_026574, mevalonate kinase activity (EC 2.7.1.36)
Where:
  MVA5P = (R)-5-phosphonatomevalonate(3-)

5. diphosphomevalonate decarboxylase
Reaction: MVA5PP + ATP => Pi + CO2 + ADP + IPPP
Location: cytosol
Catalysed by: TCM_043879, diphosphomevalonate decarboxylase activity (EC 4.1.1.33)
Where:
  MVA5PP = (R)-5-diphosphonatomevalonate(4-)
  IPPP = isopentenyl diphosphate(3-)
Leads on, in another pathway, to: Isopentenyl-diphosphate delta-isomerase (in Methylerythritol phosphate pathway)

6. isopentenyl-diphosphate delta-isomerase
Reaction: IPPP => DMAPP
Location: plastid stroma
Catalysed by: TCM_025188, isopentenyl-diphosphate delta-isomerase activity (EC 5.3.3.2)
Where:
  DMAPP = prenyl diphosphate
Follows, from another pathway: 1-hydroxy-2-methyl-2-(E)-butenyl 4-diphosphate+NAD(P)H+H+->delta3-isopentenyl-PP+NAD(P)++H2O (in Methylerythritol phosphate pathway)

Participating genes (10): TCM_000025, TCM_002426, TCM_007601, TCM_015055, TCM_016163, TCM_025188, TCM_026574, TCM_030451, TCM_034814, TCM_043879